Organism: Setaria viridis
Source: MapMan bin assignment (PLAZA 5.0)

Genes assigned to this bin (1):
- LOC117858232 (uncharacterized LOC117858232)

MapMan bin: Protein homeostasis > ubiquitin-proteasome system > N-degron pathways > Pro/N-degron pathway > GID ubiquitination complex > N-recognin component GID4/GID10
Identifier: 19.2.1.3.1.4
Parent bin: Protein homeostasis > ubiquitin-proteasome system > N-degron pathways > Pro/N-degron pathway > GID ubiquitination complex
